Pathway: Methane metabolism - Azospira inquinata
KEGG pathway aiq00680
Organism: Azospira inquinata (Prokaryotes > Bacteria > Betaproteobacteria > Azospira)
The steps and any description are KEGG's general ones. This genome's genes are matched to them by orthology.
Only part of this genome's gene assignments is listed here.
Class: Metabolism > Energy metabolism

[Serine biosynthesis, glycerate-3P => serine (module M00020, partly present)]
1. 3-Phospho-D-glycerate => 3-Phosphonooxypyruvate. Reaction R01513.
2. 3-Phosphonooxypyruvate => O-Phospho-L-serine. O-Phospho-L-serine + 2-Oxoglutarate <=> 3-Phosphonooxypyruvate + L-Glutamate (R04173, EC 2.6.1.52). Catalysed by phosphoserine aminotransferase: Azoinq_06590, serC (Azoinq_13245).
3. O-Phospho-L-serine => L-Serine. O-Phospho-L-serine + H2O <=> L-Serine + Orthophosphate (R00582, EC 3.1.3.3). Catalysed by phosphoserine phosphatase: serB (Azoinq_14675); phosphoserine / homoserine phosphotransferase: thrH (Azoinq_06575).

[Formaldehyde assimilation, xylulose monophosphate pathway (module M00344, partly present)]
1. Formaldehyde => Glycerone. Reaction R01440.
2. Glycerone => Glycerone phosphate. Reaction R01011.
3. Glycerone phosphate <=> D-Fructose 1,6-bisphosphate. D-Fructose 1,6-bisphosphate <=> Glycerone phosphate + D-Glyceraldehyde 3-phosphate (R01068, EC 4.1.2.13). Catalysed by fructose-bisphosphate aldolase, class II: Azoinq_03845.
4. D-Fructose 1,6-bisphosphate => D-Fructose 6-phosphate. D-Fructose 1,6-bisphosphate + H2O <=> D-Fructose 6-phosphate + Orthophosphate (R00762, EC 3.1.3.11). Catalysed by fructose-1,6-bisphosphatase I: Azoinq_03735.

[Further reactions]
Glycine => L-Serine. 5,10-Methylenetetrahydrofolate + Glycine + H2O <=> Tetrahydrofolate + L-Serine (R00945, EC 2.1.2.1). Catalysed by glycine hydroxymethyltransferase: Azoinq_04855.
Hydroxypyruvate => D-Glycerate. D-Glycerate + NAD+ <=> Hydroxypyruvate + NADH + H+ (R01388, EC 1.1.1.29). Catalysed by glycerate dehydrogenase: Azoinq_10540.
2-Phospho-D-glycerate <=> Phosphoenolpyruvate. 2-Phospho-D-glycerate <=> Phosphoenolpyruvate + H2O (R00658, EC 4.2.1.11). Catalysed by enolase 1/2/3: eno (Azoinq_01205).
Oxaloacetate => (S)-Malate. (S)-Malate + NAD+ <=> Oxaloacetate + NADH + H+ (R00342, EC 1.1.1.37). Catalysed by malate dehydrogenase: Azoinq_13515.
Acetate <=> Acetyl phosphate. ATP + Acetate <=> ADP + Acetyl phosphate (R00315, EC 2.7.2.1). Catalysed by acetate kinase: Azoinq_01590.
Acetyl phosphate <=> Acetyl-CoA. Acetyl-CoA + Orthophosphate <=> CoA + Acetyl phosphate (R00230, EC 2.3.1.8). Catalysed by phosphate acetyltransferase: Azoinq_01585.
Acetate <=> Acetyl-CoA. ATP + Acetate + CoA <=> AMP + Diphosphate + Acetyl-CoA (R00235, EC 6.2.1.1). Catalysed by acetyl-CoA synthetase: acs (Azoinq_12410).
(2R)-3-Sulfolactate => 3-Sulfopyruvate. (2R)-3-Sulfolactate + NAD+ <=> 3-Sulfopyruvate + NADH + H+ (R07136, EC 1.1.1.37). Catalysed by malate dehydrogenase: Azoinq_13515.
D-Fructose 6-phosphate => D-Fructose 1,6-bisphosphate. ATP + D-Fructose 6-phosphate <=> ADP + D-Fructose 1,6-bisphosphate (R00756, EC 2.7.1.11). Catalysed by ATP-dependent phosphofructokinase / diphosphate-dependent phosphofructokinase: Azoinq_11530.
L-Serine => 5,10-Methylenetetrahydromethanopterin. L-Serine + 5,6,7,8-Tetrahydromethanopterin <=> 5,10-Methylenetetrahydromethanopterin + Glycine + H2O (R09099, EC 2.1.2.1). Catalysed by glycine hydroxymethyltransferase: Azoinq_04855.
2-Phospho-D-glycerate <=> 3-Phospho-D-glycerate (R01518, EC 5.4.2.11, 5.4.2.12). Catalysed by 2,3-bisphosphoglycerate-independent phosphoglycerate mutase: Azoinq_13850; 2,3-bisphosphoglycerate-dependent phosphoglycerate mutase: Azoinq_04860.
Pyruvate => Phosphoenolpyruvate. ATP + Pyruvate + H2O <=> AMP + Phosphoenolpyruvate + Orthophosphate (R00199, EC 2.7.9.2). Catalysed by pyruvate, water dikinase: ppsA (Azoinq_00130).
Methylamine => N-Methyl-L-glutamate. Methylamine + L-Glutamate <=> Ammonia + N-Methyl-L-glutamate (R01586, EC 2.1.1.21). Catalysed by methylamine---glutamate N-methyltransferase subunit A: Azoinq_06650; methylamine---glutamate N-methyltransferase subunit B: Azoinq_06645; methylamine---glutamate N-methyltransferase subunit C: Azoinq_06640.
